Protoporphyrin-IX biosynthesis in Drosophila pseudoobscura pseudoobscura

Class: Porphyrin-containing compound metabolism. Proteins placed by automatic annotation (unreviewed entries).

Sub-pathway: 5-aminolevulinate from glycine
Step 1 of 1: 5-aminolevulinate synthase (EC 2.3.1.37). Genes: Alas (A0A6I8UU06)
  succinyl-CoA + glycine + H(+) = 5-aminolevulinate + CO2 + CoA [RHEA:12921]

Sub-pathway: coproporphyrinogen-III from 5-aminolevulinate
Step 1 of 4: porphobilinogen synthase (EC 4.2.1.24). Genes: Pbgs (Q2M0R1)
  2 5-aminolevulinate = porphobilinogen + 2 H2O + H(+) [RHEA:24064]
Step 3 of 4: uroporphyrinogen-III synthase (EC 4.2.1.75). Genes: Uros1 (A0A6I8UG74), Uros2 (A0A6I8UQR4)
  hydroxymethylbilane = uroporphyrinogen III + H2O [RHEA:18965]
Step 4 of 4: uroporphyrinogen decarboxylase (EC 4.1.1.37). Genes: Urod (A0A6I8UVI6)
  uroporphyrinogen III + 4 H(+) = coproporphyrinogen III + 4 CO2 [RHEA:19865]

Sub-pathway: protoporphyrin-IX from protoporphyrinogen-IX
Step 1 of 1: protoporphyrinogen oxidase (EC 1.3.3.4). Genes: Ppox (A0A6I8UMD7)
  protoporphyrinogen IX + 3 O2 = protoporphyrin IX + 3 H2O2 [RHEA:25576]

Not placed at a step:
Other members. Genes: Coprox (Q29JW9), Hmbs (A0A6I8UAJ3)
